Menaquinone biosynthesis in Methylomonas koyamae

Class: Quinol/quinone metabolism. Proteins placed by automatic annotation (unreviewed entries).

Sub-pathway: menaquinol from 1,4-dihydroxy-2-naphthoate
Step 2 of 2: demethylmenaquinone methyltransferase (EC 2.1.1.163); 2-methoxy-6-polyprenyl-1,4-benzoquinol methylase (EC 2.1.1.201). Genes: ubiE (A1355_17750, A0A177PFP7)
  a 2-demethylmenaquinol + S-adenosyl-L-methionine = a menaquinol + S-adenosyl-L-homocysteine + H(+) [RHEA:42640]
  a 2-methoxy-6-(all-trans-polyprenyl)benzene-1,4-diol + S-adenosyl-L-methionine = a 5-methoxy-2-methyl-3-(all-trans-polyprenyl)benzene-1,4-diol + S-adenosyl-L-homocysteine + H(+) [RHEA:28286]
